MapMan bin: Cell cycle organisation > DNA replication
Species: Glycine max
Database: MapMan bin assignment (PLAZA 5.0)
Identifier: 13.2
Parent bin: Cell cycle organisation
Child terms with annotated genes: Cell cycle organisation > DNA replication > preinitiation (39); Cell cycle organisation > DNA replication > initiation (14); Cell cycle organisation > DNA replication > elongation (46); Cell cycle organisation > DNA replication > maturation (9); Cell cycle organisation > DNA replication > telomere replication (30); Cell cycle organisation > DNA replication > endoreduplication (3)

Cell cycle organisation > DNA replication > preinitiation (39):
- LOC100799441 (DNA replication licensing factor MCM2)
- LOC100811639 (DNA replication licensing factor MCM7)
- LOC100808801 (CDT1-like protein a, chloroplastic)
- LOC100800582 (origin of replication complex subunit 4)
- LOC100779575 (DNA topoisomerase 1 beta)
- LOC100798547 (origin of replication complex subunit 1)
- LOC100781925 (mini-chromosome maintenance complex-binding protein)
- LOC100780646 (origin of replication complex subunit 3)
- LOC100787008 (DNA topoisomerase 2)
- LOC100795378 (cell division cycle protein 123 homolog)
- LOC100777539 (origin recognition complex subunit 6-like)
- LOC100778818 (CDT1-like protein a, chloroplastic)
- LOC100794021 (DNA replication licensing factor MCM6)
- LOC100813006 (DNA replication licensing factor MCM2)
- LOC100784340 (origin of replication complex subunit 5)
- LOC100800649 (DNA replication licensing factor MCM5)
- LOC100802903 (DNA replication licensing factor MCM7)
- LOC100795599 (origin of replication complex subunit 6)
- LOC100805788 (DNA replication licensing factor MCM4)
- LOC100779483 (DNA replication licensing factor MCM5)
- LOC100811545 (DNA replication licensing factor MCM3)
- LOC100797368 (origin of replication complex subunit 2)
- LOC100791302 (DNA replication licensing factor MCM3 homolog 2)
- LOC100790573 (mini-chromosome maintenance complex-binding protein)
- LOC100779248 (origin of replication complex subunit 2)
- LOC100794715 (CDT1-like protein a, chloroplastic)
- LOC100814940 (origin of replication complex subunit 1A)
- LOC102670055 (CDT1-like protein b)
- LOC100787290 (DNA replication licensing factor MCM6)
- LOC100796974 (DNA topoisomerase 2)
- LOC102667562 (CDT1-like protein a, chloroplastic)
- LOC100799734 (origin of replication complex subunit 4)
- LOC100799837 (DNA topoisomerase 1 beta)
- LOC100817536 (protein TONSOKU)
- LOC100791200 (cell division control protein 6 homolog B)
- LOC100805682 (protein TONSOKU)
- LOC100782586 (DNA replication licensing factor MCM4)
- LOC100782175 (origin of replication complex subunit 5)
- LOC100787371 (cell division control protein 6 homolog B)

Cell cycle organisation > DNA replication > initiation (14):
LOC100527758, LOC100776255, LOC100777346, LOC100780528, LOC100780798, LOC100783461, LOC100784291, LOC100784549, LOC100790648, LOC100795461, LOC100797609, LOC100799144, LOC100799874, LOC100814216

Cell cycle organisation > DNA replication > elongation (46):
LOC100807039, LOC100816023, LOC100778597, LOC100805951, Glyma.14G028200, POLD1, LOC100306382, LOC100306197, LOC100784116, LOC100778329, LOC100802512, LOC100805231, Glyma.17G062700, LOC100797769, LOC100782819, Glyma.13G268300, Glyma.11G237700, LOC100802809, LOC548079, LOC100812372, LOC100817651, Glyma.15G135000, LOC100799459, LOC100808364, LOC100795306,
LOC100798331, LOC100775926, LOC100790070, LOC100788329, LOC100792022, LOC100819488, LOC100812003, LOC100306641, LOC100780072, LOC102662893, LOC100780574, LOC100798779, LOC100792409, LOC100806321, LOC100781484, LOC100777091, Glyma.09G169100, LOC100782652, LOC100817379, LOC100781364, LOC100789756

Cell cycle organisation > DNA replication > maturation (9):
- Glyma.07G162800
- LOC100305835 (ribonuclease H2-B superfamily protein)
- LOC100500515 (uncharacterized LOC100500515)
- LOC100779875 (ribonuclease H2 subunit A)
- LOC100783155 (DNA ligase 1)
- LOC100792495 (ribonuclease H2 subunit B)
- LOC100792878 (flap endonuclease 1-like)
- LOC100799415 (DNA replication ATP-dependent helicase/nuclease JHS1)
- LOC100808044 (flap endonuclease 1-like)

Cell cycle organisation > DNA replication > telomere replication (30):
- LOC100305519 (uncharacterized LOC100305519)
- LOC100527792 (armadillo repeat-containing protein 6)
- LOC100775511 (transcription factor MYB884)
- LOC100776816 (telomerase reverse transcriptase)
- LOC100777720 (uncharacterized LOC100777720)
- LOC100777809 (uncharacterized LOC100777809)
- LOC100780881 (telomere repeat-binding protein 2)
- LOC100782501 (uncharacterized LOC100782501)
- LOC100787956 (cylicin-2)
- LOC100790649 (telomerase reverse transcriptase)
- LOC100791258 (uncharacterized LOC100791258)
- LOC100792533 (telomere repeat-binding protein 1)
- LOC100795471 (telomere repeat-binding protein 3)
- LOC100797436 (telomere repeat-binding protein 5)
- LOC100800003 (protection of telomeres protein 1b)
- LOC100801280 (telomere repeat-binding protein 5)
- LOC100801353 (protection of telomeres protein 1b-like)
- LOC100806195 (neurofilament medium polypeptide)
- LOC100807254 (telomere repeat-binding protein 5)
- LOC100808264 (uncharacterized LOC100808264)
- LOC100810255 (uncharacterized LOC100810255)
- LOC100811657 (telomeric repeat-binding factor 2)
- LOC100814318 (telomere repeat-binding protein 3)
- LOC100816121 (telomere repeat-binding protein 2)
- LOC100816348 (CST complex subunit CTC1)
- LOC100817483 (CST complex subunit TEN1)
- LOC100819448 (uncharacterized LOC100819448)
- LOC102661885 (uncharacterized LOC102661885)
- LOC112997612 (CST complex subunit STN1)
- LOC113002420 (uncharacterized LOC113002420)

Cell cycle organisation > DNA replication > endoreduplication (3):
LOC100778158, LOC100782577, LOC100809558
